# Protein translocation > endoplasmic reticulum > co-translational insertion system > Sec61 subcomplex > subunit beta

Organism: Oryza sativa Kitaake
Source: MapMan bin assignment (PLAZA 5.0)

Genes assigned to this bin (4):
- OsKitaake01g212050
- OsKitaake11g000144
- OsKitaake12g002500
- OsKitaake12g052700

Identifier: 23.3.1.3.2
Parent bin: Protein translocation > endoplasmic reticulum > co-translational insertion system > Sec61 subcomplex
